A KEGG organism pathway
Organism: Agrobacterium larrymoorei (Prokaryotes > Bacteria > Alphaproteobacteria > Agrobacterium)
Derived from the reference map by orthology, which does not show that the pathway is active here.

## Reactions
* L-Glutamate => 2-Oxoglutarate. L-Glutamate + NAD+ + H2O <=> 2-Oxoglutarate + Ammonia + NADH + H+ (R00243, EC 1.4.1.2). Catalysed by glutamate dehydrogenase: CFBP5473_01525.
* Taurine => 5-L-Glutamyl-taurine. (5-L-Glutamyl)-peptide + Taurine <=> Peptide + 5-L-Glutamyl-taurine (R01687, EC 2.3.2.2). Catalysed by gamma-glutamyltranspeptidase / glutathione hydrolase: CFBP5473_15300, ggt (CFBP5473_09305).

This pathway is Taurine and hypotaurine metabolism - Agrobacterium larrymoorei.
KEGG pathway alf00430
Class: Metabolism > Metabolism of other amino acids
